CCR10
Organism: Equus caballus

Ligands in cell-cell communication lists:
1. CCL19: listed by ConnectomeDB2025; inferred from the human pair; PMID 10706668
2. CCL2 (C-C motif chemokine 2): listed by ConnectomeDB2025; inferred from the human pair; PMID 9364936
3. CCL25: listed by ConnectomeDB2025; inferred from the human pair; PMID 10706668
4. CCL27: listed by ConnectomeDB2025; inferred from the human pair; PMID 10725696, 10725697, 11821900
5. CCL28: listed by ConnectomeDB2025; inferred from the human pair; PMID 10781587, 10975800
6. CCL5 (C-C motif chemokine 5): listed by ConnectomeDB2025; inferred from the human pair; PMID 9364936
7. CCL8: listed by ConnectomeDB2025; inferred from the human pair; PMID 9364936
8. LOC100063059: listed by ConnectomeDB2025; inferred from the human pair; PMID 10706668